A KEGG organism pathway
Organism: Apilactobacillus kunkeei (Prokaryotes > Bacteria > Bacilli > Apilactobacillus)
The steps and any description are KEGG's general ones. This genome's genes are matched to them by orthology.

## Reactions
Pyruvate => (S)-2-Acetolactate. (S)-2-Acetolactate + CO2 <=> 2 Pyruvate (R00226, EC 2.2.1.6). Catalysed by acetolactate synthase I/II/III large subunit: APS55_03505.
(S)-2-Acetolactate => (R)-Acetoin. (S)-2-Acetolactate <=> (R)-Acetoin + CO2 (R02948, EC 4.1.1.5). Catalysed by acetolactate decarboxylase: APS55_03595.

## Compounds on the reference map, across all species
Pyruvate; Acetyl-CoA; L-Glutamate; 2-Oxoglutarate; Acetate; Glyoxylate; Propanoyl-CoA; 2-Oxobutanoate; cis-Aconitate; Itaconate; Itaconyl-CoA; 4-Methylene-L-glutamate; (R)-Acetoin; (3S)-Citramalyl-CoA; 4-Methylene-L-glutamine; Mesaconate; 2-Methylmaleate; trans-Aconitate; (R)-2-Methylmalate; (S)-2-Methylmalate; 2-Hydroxyglutarate; Propanoyl phosphate; L-threo-3-Methylaspartate; (S)-2-Acetolactate; L-erythro-3-Methylmalyl-CoA; 2-Methylfumaryl-CoA; L-threo-3-Methylmalate; Methyloxaloacetate; D-threo-3-Methylmalate; D-erythro-3-Methylmalate; Parapyruvate; 4-Hydroxy-4-methylglutamate; 4-Methylene-2-oxoglutarate; 4-Methyl-L-glutamate; 2-Hydroxyparaconate

Name of this pathway: C5-Branched dibasic acid metabolism - Apilactobacillus kunkeei
KEGG pathway lku00660
Class: Metabolism > Carbohydrate metabolism

## Related pathways
Glycolysis / Gluconeogenesis; Alanine, aspartate and glutamate metabolism; Valine, leucine and isoleucine biosynthesis; Pyruvate metabolism; Propanoate metabolism; Nicotinate and nicotinamide metabolism
